Heme biosynthesis in endosymbiont of Euscepes postfasciatus

Genome GCF_004296535.1 (Gammaproteobacteria); 1 of 14 orthologous groups present.

- GlnS, Glutamyl-tRNA synthetase (COG0008; EC 6.1.1.17): NAREPO1_RS00510 (WP_130624065.1, 463 aa), NAREPO1_RS01060 (WP_130624161.1, 533 aa)
Not found in this genome: HemA (COG0373), HemL (COG0001), HemB (COG0113), HemC (COG0181), HemD (COG1587), HemE (COG0407), HemF (COG0408), HemN (COG0635), FldA (COG0716), HemY (COG1232), HemJ (COG1981), HemH (COG0276), CysG2 (COG1648)
